Organism: Coraliomargarita akajimensis DSM 45221. Proteins placed by automatic annotation (unreviewed entries).

Sub-pathway: L-glutamate 5-semialdehyde from L-glutamate
Step 1 of 2: glutamate 5-kinase (EC 2.7.2.11). Genes: proB (Caka_2854, D5EQQ3)
  L-glutamate + ATP = L-glutamyl 5-phosphate + ADP [RHEA:14877]
Step 2 of 2: glutamate-5-semialdehyde dehydrogenase (EC 1.2.1.41). Genes: proA (Caka_1110, D5EHU0)
  L-glutamate 5-semialdehyde + phosphate + NADP(+) = L-glutamyl 5-phosphate + NADPH + H(+) [RHEA:19541]

Sub-pathway: L-proline from L-glutamate 5-semialdehyde
Step 1 of 1: pyrroline-5-carboxylate reductase (EC 1.5.1.2). Genes: proC (Caka_1325, D5EIU6)
  L-proline + NADP(+) = (S)-1-pyrroline-5-carboxylate + NADPH + 2 H(+) [RHEA:14109]
  L-proline + NAD(+) = (S)-1-pyrroline-5-carboxylate + NADH + 2 H(+) [RHEA:14105]

Pathway: L-proline biosynthesis (amino-acid biosynthesis) in Coraliomargarita akajimensis DSM 45221.
